# Chromatin organisation > post-translational histone modification > histone lysine methylation > COMPASS histone trimethylation complex > component ASH2

Organism: Phyllostachys edulis
Source: MapMan bin assignment (PLAZA 5.0)

Genes assigned to this bin (1):
- PH02Gene44897

Identifier: 12.3.3.1.1
Parent bin: Chromatin organisation > post-translational histone modification > histone lysine methylation > COMPASS histone trimethylation complex
